A KEGG organism pathway
Organism: Pseudomonas wadenswilerensis B21-022
Genes are placed on KEGG's reference pathway by orthology. The organism may not use every step.
Only part of this genome's gene assignments is listed here.

Reactions
  (3aS,4S,5R,7aS)-5-Hydroxy-7a-methyl-1-oxooctahydro-1H-indene-4-carboxyl-CoA <=> (7aS)-7a-Methyl-1,5-dioxo-2,3,5,6,7,7a-hexahydro-1H-indene-4-carboxyl-CoA (R13480). Catalysed by acyl-CoA dehydrogenase: LOY45_10045.
  (3R)-2-(2-carboxyethyl)-3-methyl-6-oxocyclohex-1-ene-1-carboxyl-CoA => 9-Carboxy-6-methyl-3,7-dioxononanoyl-CoA. (3R)-2-(2-carboxyethyl)-3-methyl-6-oxocyclohex-1-ene-1-carboxyl-CoA + H2O <=> 9-Carboxy-6-methyl-3,7-dioxononanoyl-CoA (R13482, EC 4.1.-.-). Catalysed by COCHEA-CoA hydrolase beta subunit: LOY45_10035.

The pathway described above: Steroid degradation - Pseudomonas wadenswilerensis B21-022
KEGG pathway pwd00984
Class: Metabolism > Xenobiotics biodegradation and metabolism
